Organism: Nocardia gamkensis. Proteins placed by automatic annotation (unreviewed entries).

Sub-pathway: L-ectoine from L-aspartate 4-semialdehyde
Step 1 of 3: diaminobutyrate--2-oxoglutarate transaminase (EC 2.6.1.76). Genes: ectB (HGB38_31995, A0A7X6LAD9), ectB (HGB38_21535, A0A7X6R4W8)
  L-2,4-diaminobutanoate + 2-oxoglutarate = L-aspartate 4-semialdehyde + L-glutamate [RHEA:11160]
Step 2 of 3: diaminobutyrate acetyltransferase (EC 2.3.1.178). Genes: ectA (HGB38_21540, A0A7X6R4U5)
  L-2,4-diaminobutanoate + acetyl-CoA = (2S)-4-acetamido-2-aminobutanoate + CoA + H(+) [RHEA:16901]
Step 3 of 3: ectoine synthase (EC 4.2.1.108). Genes: ectC (HGB38_21530, A0A7X6L6I8)
  (2S)-4-acetamido-2-aminobutanoate = L-ectoine + H2O [RHEA:17281]

Pathway: ectoine biosynthesis (amine and polyamine biosynthesis) in Nocardia gamkensis.
